D-alanine biosynthesis in Pigmentiphaga kullae

Class: Amino-acid biosynthesis. Proteins placed by automatic annotation (unreviewed entries).

Sub-pathway: D-alanine from L-alanine
Step 1 of 1: alanine racemase (EC 5.1.1.1). Genes: EV675_3077 (A0A4Q7NC18)
  L-alanine = D-alanine [RHEA:20249]
